A KEGG organism pathway
Organism: Calonectris borealis (Cory's shearwater) (Eukaryotes > Animals > Birds > other Neoaves)
Projected from a reference pathway through KEGG orthologs, so not all of it need apply to this organism.
Only part of this genome's gene assignments is listed here.

## Reactions
(1R,2S)-Naphthalene 1,2-oxide => (1R)-Hydroxy-(2R)-glutathionyl-1,2-dihydronaphthalene. (1R,2S)-Naphthalene 1,2-oxide + Glutathione <=> (1R)-Hydroxy-(2R)-glutathionyl-1,2-dihydronaphthalene (R07002, EC 2.5.1.18). Catalysed by glutathione S-transferase: 142080189, 142080190, 142080196, 142080197, MGST2 (142082506), 142084378, MGST3 (142085126), MGST1 (142086730), 142090275, GSTT2B (142090276), 142093101, GSTM4 (142093143); prostaglandin-H2 D-isomerase / glutathione transferase: HPGDS (142082479); glutathione S-transferase kappa 1: GSTK1 (142088740).
(1R,2S)-Naphthalene 1,2-oxide => 1,2-Dihydronaphthalene-1,2-diol. (1R,2S)-Naphthalene 1,2-oxide + H2O <=> 1,2-Dihydronaphthalene-1,2-diol (R07013, EC 3.3.2.9). Catalysed by microsomal epoxide hydrolase: 142080760, EPHX1 (142080942).
1,2-Dihydronaphthalene-1,2-diol => Naphthalene-1,2-diol. 1,2-Dihydronaphthalene-1,2-diol + NADP+ <=> Naphthalene-1,2-diol + NADPH + H+ (R07015, EC 1.3.1.20). Catalysed by dihydrodiol dehydrogenase / D-xylose 1-dehydrogenase (NADP): 142076700.
(1S,2R)-Naphthalene 1,2-oxide => (1R)-Glutathionyl-(2R)-hydroxy-1,2-dihydronaphthalene. (1S,2R)-Naphthalene 1,2-oxide + Glutathione <=> (1R)-Glutathionyl-(2R)-hydroxy-1,2-dihydronaphthalene (R07003, EC 2.5.1.18). Catalysed by glutathione S-transferase: 142080189, 142080190, 142080196, 142080197, MGST2, 142084378, MGST3, MGST1, 142090275, GSTT2B, 142093101, GSTM4; prostaglandin-H2 D-isomerase / glutathione transferase: HPGDS; glutathione S-transferase kappa 1: GSTK1.
(1S,2R)-Naphthalene 1,2-oxide => (1S)-Hydroxy-(2S)-glutathionyl-1,2-dihydronaphthalene. (1S,2R)-Naphthalene 1,2-oxide + Glutathione <=> (1S)-Hydroxy-(2S)-glutathionyl-1,2-dihydronaphthalene (R07004, EC 2.5.1.18). Catalysed by glutathione S-transferase: 142080189, 142080190, 142080196, 142080197, MGST2, 142084378, MGST3, MGST1, 142090275, GSTT2B, 142093101, GSTM4; prostaglandin-H2 D-isomerase / glutathione transferase: HPGDS; glutathione S-transferase kappa 1: GSTK1.
(1S,2R)-Naphthalene 1,2-oxide => 1,2-Dihydronaphthalene-1,2-diol. (1S,2R)-Naphthalene 1,2-oxide + H2O <=> 1,2-Dihydronaphthalene-1,2-diol (R07014, EC 3.3.2.9). Catalysed by microsomal epoxide hydrolase: 142080760, EPHX1.
1-Nitronaphthalene-7,8-oxide => 1-Nitro-7-hydroxy-8-glutathionyl-7,8-dihydronaphthalene. 1-Nitronaphthalene-7,8-oxide + Glutathione <=> 1-Nitro-7-hydroxy-8-glutathionyl-7,8-dihydronaphthalene (R07023, EC 2.5.1.18). Catalysed by glutathione S-transferase: 142080189, 142080190, 142080196, 142080197, MGST2, 142084378, MGST3, MGST1, 142090275, GSTT2B, 142093101, GSTM4; prostaglandin-H2 D-isomerase / glutathione transferase: HPGDS; glutathione S-transferase kappa 1: GSTK1.
1-Nitronaphthalene-7,8-oxide => 1-Nitro-7-glutathionyl-8-hydroxy-7,8-dihydronaphthalene. 1-Nitronaphthalene-7,8-oxide + Glutathione <=> 1-Nitro-7-glutathionyl-8-hydroxy-7,8-dihydronaphthalene (R07024, EC 2.5.1.18). Catalysed by glutathione S-transferase: 142080189, 142080190, 142080196, 142080197, MGST2, 142084378, MGST3, MGST1, 142090275, GSTT2B, 142093101, GSTM4; prostaglandin-H2 D-isomerase / glutathione transferase: HPGDS; glutathione S-transferase kappa 1: GSTK1.
1-Nitronaphthalene-5,6-oxide => 1-Nitro-5-hydroxy-6-glutathionyl-5,6-dihydronaphthalene. 1-Nitronaphthalene-5,6-oxide + Glutathione <=> 1-Nitro-5-hydroxy-6-glutathionyl-5,6-dihydronaphthalene (R07025, EC 2.5.1.18). Catalysed by glutathione S-transferase: 142080189, 142080190, 142080196, 142080197, MGST2, 142084378, MGST3, MGST1, 142090275, GSTT2B, 142093101, GSTM4; prostaglandin-H2 D-isomerase / glutathione transferase: HPGDS; glutathione S-transferase kappa 1: GSTK1.
1-Nitronaphthalene-5,6-oxide => 1-Nitro-5-glutathionyl-6-hydroxy-5,6-dihydronaphthalene. 1-Nitronaphthalene-5,6-oxide + Glutathione <=> 1-Nitro-5-glutathionyl-6-hydroxy-5,6-dihydronaphthalene (R07026, EC 2.5.1.18). Catalysed by glutathione S-transferase: 142080189, 142080190, 142080196, 142080197, MGST2, 142084378, MGST3, MGST1, 142090275, GSTT2B, 142093101, GSTM4; prostaglandin-H2 D-isomerase / glutathione transferase: HPGDS; glutathione S-transferase kappa 1: GSTK1.
1-Nitronaphthalene-5,6-oxide => 1-Nitro-5,6-dihydroxy-dihydronaphthalene. 1-Nitronaphthalene-5,6-oxide + H2O <=> 1-Nitro-5,6-dihydroxy-dihydronaphthalene (R07027, EC 3.3.2.9). Catalysed by microsomal epoxide hydrolase: 142080760, EPHX1.
Bromobenzene-3,4-oxide => 3,4-Dihydro-3-hydroxy-4-S-glutathionyl bromobenzene. Bromobenzene-3,4-oxide + Glutathione <=> 3,4-Dihydro-3-hydroxy-4-S-glutathionyl bromobenzene (R07069, EC 2.5.1.18). Catalysed by glutathione S-transferase: 142080189, 142080190, 142080196, 142080197, MGST2, 142084378, MGST3, MGST1, 142090275, GSTT2B, 142093101, GSTM4; prostaglandin-H2 D-isomerase / glutathione transferase: HPGDS; glutathione S-transferase kappa 1: GSTK1.
Bromobenzene-3,4-oxide => Bromobenzene-3,4-dihydrodiol. Bromobenzene-3,4-oxide + H2O <=> Bromobenzene-3,4-dihydrodiol (R07071, EC 3.3.2.9). Catalysed by microsomal epoxide hydrolase: 142080760, EPHX1.
Bromobenzene-2,3-oxide => 2,3-Dihydro-2-S-glutathionyl-3-hydroxy bromobenzene. Bromobenzene-2,3-oxide + Glutathione <=> 2,3-Dihydro-2-S-glutathionyl-3-hydroxy bromobenzene (R07070, EC 2.5.1.18). Catalysed by glutathione S-transferase: 142080189, 142080190, 142080196, 142080197, MGST2, 142084378, MGST3, MGST1, 142090275, GSTT2B, 142093101, GSTM4; prostaglandin-H2 D-isomerase / glutathione transferase: HPGDS; glutathione S-transferase kappa 1: GSTK1.
Bromobenzene-2,3-oxide => Bromobenzene-2,3-dihydrodiol. Bromobenzene-2,3-oxide + H2O <=> Bromobenzene-2,3-dihydrodiol (R07072, EC 3.3.2.9). Catalysed by microsomal epoxide hydrolase: 142080760, EPHX1.
Benzo[a]pyrene => Benzo[a]pyrene-4,5-oxide + Benzo[a]pyrene-9,10-oxide + Benzo[a]pyrene-7,8-oxide. Benzo[a]pyrene + NADPH + Oxygen + H+ <=> Benzo[a]pyrene-9,10-oxide + NADP+ + H2O (R07079, EC 1.14.14.1). Catalysed by cytochrome P450 family 1 subfamily B1: CYP1B1 (142081422).
Benzo[a]pyrene-7,8-oxide => Benzo[a]pyrene-7,8-dihydrodiol. Benzo[a]pyrene-7,8-oxide + H2O <=> Benzo[a]pyrene-7,8-dihydrodiol (R07082, EC 3.3.2.9). Catalysed by microsomal epoxide hydrolase: 142080760, EPHX1.
Benzo[a]pyrene-7,8-dihydrodiol => 7,8-Dihydro-7-hydroxy-8-S-glutathionyl-benzo[a]pyrene. Benzo[a]pyrene-7,8-dihydrodiol + Glutathione <=> 7,8-Dihydro-7-hydroxy-8-S-glutathionyl-benzo[a]pyrene + H2O (R07084, EC 2.5.1.18). Catalysed by glutathione S-transferase: 142080189, 142080190, 142080196, 142080197, MGST2, 142084378, MGST3, MGST1, 142090275, GSTT2B, 142093101, GSTM4; prostaglandin-H2 D-isomerase / glutathione transferase: HPGDS; glutathione S-transferase kappa 1: GSTK1.
Benzo[a]pyrene-7,8-dihydrodiol => Benzo[a]pyrene-7,8-dihydrodiol-9,10-oxide. Benzo[a]pyrene-7,8-dihydrodiol + NADPH + Oxygen + H+ <=> Benzo[a]pyrene-7,8-dihydrodiol-9,10-oxide + NADP+ + H2O (R07085, EC 1.14.14.1). Catalysed by cytochrome P450 family 1 subfamily B1: CYP1B1.
9-Hydroxybenzo[a]pyrene => 9-Hydroxybenzo[a]pyrene-4,5-oxide. 9-Hydroxybenzo[a]pyrene + NADPH + Oxygen + H+ <=> 9-Hydroxybenzo[a]pyrene-4,5-oxide + NADP+ + H2O (R07087, EC 1.14.14.1). Catalysed by cytochrome P450 family 1 subfamily B1: CYP1B1.
Benzo[a]pyrene-4,5-oxide => 4,5-Dihydro-4-hydroxy-5-S-glutathionyl-benzo[a]pyrene. Benzo[a]pyrene-4,5-oxide + Glutathione <=> 4,5-Dihydro-4-hydroxy-5-S-glutathionyl-benzo[a]pyrene (R07083, EC 2.5.1.18). Catalysed by glutathione S-transferase: 142080189, 142080190, 142080196, 142080197, MGST2, 142084378, MGST3, MGST1, 142090275, GSTT2B, 142093101, GSTM4; prostaglandin-H2 D-isomerase / glutathione transferase: HPGDS; glutathione S-transferase kappa 1: GSTK1.
Benzo[a]pyrene => Benzo[a]pyrene-4,5-oxide + Benzo[a]pyrene-9,10-oxide + Benzo[a]pyrene-7,8-oxide. Benzo[a]pyrene + NADPH + Oxygen + H+ <=> Benzo[a]pyrene-7,8-oxide + NADP+ + H2O (R07080, EC 1.14.14.1). Catalysed by cytochrome P450 family 1 subfamily B1: CYP1B1.
Benzo[a]pyrene => Benzo[a]pyrene-4,5-oxide + Benzo[a]pyrene-9,10-oxide + Benzo[a]pyrene-7,8-oxide. Benzo[a]pyrene + NADPH + Oxygen + H+ <=> Benzo[a]pyrene-4,5-oxide + NADP+ + H2O (R07081, EC 1.14.14.1). Catalysed by cytochrome P450 family 1 subfamily B1: CYP1B1.
2,2-Dichloroacetaldehyde => S-(2,2-Dichloro-1-hydroxy)ethyl glutathione. 2,2-Dichloroacetaldehyde + Glutathione <=> S-(2,2-Dichloro-1-hydroxy)ethyl glutathione (R07091, EC 2.5.1.18). Catalysed by glutathione S-transferase: 142080189, 142080190, 142080196, 142080197, MGST2, 142084378, MGST3, MGST1, 142090275, GSTT2B, 142093101, GSTM4; prostaglandin-H2 D-isomerase / glutathione transferase: HPGDS; glutathione S-transferase kappa 1: GSTK1.
1,1-Dichloroethylene epoxide => 2-(S-Glutathionyl)acetyl chloride. 1,1-Dichloroethylene epoxide + Glutathione <=> 2-(S-Glutathionyl)acetyl chloride + Hydrochloric acid (R07092, EC 2.5.1.18). Catalysed by glutathione S-transferase: 142080189, 142080190, 142080196, 142080197, MGST2, 142084378, MGST3, MGST1, 142090275, GSTT2B, 142093101, GSTM4; prostaglandin-H2 D-isomerase / glutathione transferase: HPGDS; glutathione S-transferase kappa 1: GSTK1.
2-(S-Glutathionyl)acetyl chloride => 2-(S-Glutathionyl)acetyl glutathione. 2-(S-Glutathionyl)acetyl chloride + Glutathione <=> 2-(S-Glutathionyl)acetyl glutathione + Hydrochloric acid (R07094, EC 2.5.1.18). Catalysed by glutathione S-transferase: 142080189, 142080190, 142080196, 142080197, MGST2, 142084378, MGST3, MGST1, 142090275, GSTT2B, 142093101, GSTM4; prostaglandin-H2 D-isomerase / glutathione transferase: HPGDS; glutathione S-transferase kappa 1: GSTK1.
Chloroacetyl chloride => S-(2-Chloroacetyl)glutathione. Chloroacetyl chloride + Glutathione <=> S-(2-Chloroacetyl)glutathione + Hydrochloric acid (R07093, EC 2.5.1.18). Catalysed by glutathione S-transferase: 142080189, 142080190, 142080196, 142080197, MGST2, 142084378, MGST3, MGST1, 142090275, GSTT2B, 142093101, GSTM4; prostaglandin-H2 D-isomerase / glutathione transferase: HPGDS; glutathione S-transferase kappa 1: GSTK1.
Chloral hydrate => Trichloroacetate. Chloral hydrate + NAD+ <=> Trichloroacetate + NADH + H+ (R07104, EC 1.2.1.5). Catalysed by aldehyde dehydrogenase (NAD(P)+): 142088309, 142088461.
Chloral hydrate => Trichloroethanol. Chloral hydrate + NADH + H+ <=> Trichloroethanol + NAD+ + H2O (R07105, EC 1.1.1.1). Catalysed by S-(hydroxymethyl)glutathione dehydrogenase / alcohol dehydrogenase: 142082042; alcohol dehydrogenase 1/7: 142082037, 142082039.
Trichloroethanol <=> Trichloroethanol glucuronide. Trichloroethanol + UDP-glucuronate <=> Trichloroethanol glucuronide + UDP (R07106, EC 2.4.1.17). Catalysed by glucuronosyltransferase: 142082107, 142083810, 142083863, 142083866.
Trichloroethene => S-(1,2-Dichlorovinyl)glutathione. Trichloroethene + Glutathione <=> S-(1,2-Dichlorovinyl)glutathione + Hydrochloric acid (R07100, EC 2.5.1.18). Catalysed by glutathione S-transferase: 142080189, 142080190, 142080196, 142080197, MGST2, 142084378, MGST3, MGST1, 142090275, GSTT2B, 142093101, GSTM4; prostaglandin-H2 D-isomerase / glutathione transferase: HPGDS; glutathione S-transferase kappa 1: GSTK1.
2-Bromoacetaldehyde => S-(Formylmethyl)glutathione. 2-Bromoacetaldehyde + Glutathione <=> S-(Formylmethyl)glutathione + Hydrobromic acid (R07116, EC 2.5.1.18). Catalysed by glutathione S-transferase: 142080189, 142080190, 142080196, 142080197, MGST2, 142084378, MGST3, MGST1, 142090275, GSTT2B, 142093101, GSTM4; prostaglandin-H2 D-isomerase / glutathione transferase: HPGDS; glutathione S-transferase kappa 1: GSTK1.
1,2-Dibromoethane => Glutathione episulfonium ion. 1,2-Dibromoethane + Glutathione + H+ <=> Glutathione episulfonium ion + 2 Hydrobromic acid (R07113, EC 2.5.1.18). Catalysed by glutathione S-transferase: 142080189, 142080190, 142080196, 142080197, MGST2, 142084378, MGST3, MGST1, 142090275, GSTT2B, 142093101, GSTM4; prostaglandin-H2 D-isomerase / glutathione transferase: HPGDS; glutathione S-transferase kappa 1: GSTK1.
Aflatoxin B1-exo-8,9-epoxide => Aflatoxin B1exo-8,9-epoxide-GSH. Aflatoxin B1-exo-8,9-epoxide + Glutathione <=> Aflatoxin B1exo-8,9-epoxide-GSH (R09409, EC 2.5.1.18). Catalysed by glutathione S-transferase: 142080189, 142080190, 142080196, 142080197, MGST2, 142084378, MGST3, MGST1, 142090275, GSTT2B, 142093101, GSTM4; prostaglandin-H2 D-isomerase / glutathione transferase: HPGDS; glutathione S-transferase kappa 1: GSTK1.
Aflatoxin B1-exo-8,9-epoxide => Aflatoxin B1 diol. Aflatoxin B1-exo-8,9-epoxide + H2O <=> Aflatoxin B1 diol (R09410, EC 3.3.2.9). Catalysed by microsomal epoxide hydrolase: 142080760, EPHX1.
Aflatoxin B1 dialdehyde <=> 1,2,3,4-Tetrahydro-alpha,7-dihydroxy-beta-(hydroxymethyl)-9-methoxy-3,4-dioxocyclopenta[c][1]benzopyran-6-propanal (R09412). Catalysed by aflatoxin B1 aldehyde reductase: AKR7A2 (142092480).
1,2,3,4-Tetrahydro-alpha,7-dihydroxy-beta-(hydroxymethyl)-9-methoxy-3,4-dioxocyclopenta[c][1]benzopyran-6-propanal <=> 6-[2,3-Dihydroxy-1-(hydroxymethyl)propyl]-1,2-dihydro-7-hydroxy-9-methoxy-cyclopenta[c][1]benzopyran-3,4-dione (R09414). Catalysed by aflatoxin B1 aldehyde reductase: AKR7A2.
Aflatoxin B1 dialdehyde <=> alpha-(1,2-Dihydroxyethyl)-1,2,3,4-tetrahydro-7-hydroxy-9-methoxy-3,4-dioxocyclopenta[c][1]benzopyran-6-acetaldehyde (R09413). Catalysed by aflatoxin B1 aldehyde reductase: AKR7A2.
alpha-(1,2-Dihydroxyethyl)-1,2,3,4-tetrahydro-7-hydroxy-9-methoxy-3,4-dioxocyclopenta[c][1]benzopyran-6-acetaldehyde <=> 6-[2,3-Dihydroxy-1-(hydroxymethyl)propyl]-1,2-dihydro-7-hydroxy-9-methoxy-cyclopenta[c][1]benzopyran-3,4-dione (R09415). Catalysed by aflatoxin B1 aldehyde reductase: AKR7A2.
7,12-Dimethylbenz[a]anthracene => 1a,11b-Dihydro-4,9-dimethylbenz[a]anthra[3,4-b]oxirene. 7,12-Dimethylbenz[a]anthracene + Oxygen + NADPH + H+ <=> 1a,11b-Dihydro-4,9-dimethylbenz[a]anthra[3,4-b]oxirene + H2O + NADP+ (R09416, EC 1.14.14.1). Catalysed by cytochrome P450 family 1 subfamily B1: CYP1B1.
1a,11b-Dihydro-4,9-dimethylbenz[a]anthra[3,4-b]oxirene => trans-3,4-Dihydro-3,4-dihydroxy-7,12-dimethylbenz[a]anthracene. 1a,11b-Dihydro-4,9-dimethylbenz[a]anthra[3,4-b]oxirene + H2O <=> trans-3,4-Dihydro-3,4-dihydroxy-7,12-dimethylbenz[a]anthracene (R09417, EC 3.3.2.9). Catalysed by microsomal epoxide hydrolase: 142080760, EPHX1.
trans-3,4-Dihydro-3,4-dihydroxy-7,12-dimethylbenz[a]anthracene => (1aalpha,2beta,3alpha,11calpha)-1a,2,3,11c-Tetrahydro-6,11-dimethylbenzo[6,7]phenanthro[3,4-b]oxirene-2,3-diol. trans-3,4-Dihydro-3,4-dihydroxy-7,12-dimethylbenz[a]anthracene + Oxygen + NADPH + H+ <=> (1aalpha,2beta,3alpha,11calpha)-1a,2,3,11c-Tetrahydro-6,11-dimethylbenzo[6,7]phenanthro[3,4-b]oxirene-2,3-diol + H2O + NADP+ (R09418, EC 1.14.14.1). Catalysed by cytochrome P450 family 1 subfamily B1: CYP1B1.
4-(N-Nitrosomethylamino)-1-(3-pyridyl)-1-butanone => 4-(Methylnitrosamino)-1-(3-pyridyl)-1-butanol. 4-(N-Nitrosomethylamino)-1-(3-pyridyl)-1-butanone + NADPH + H+ <=> 4-(Methylnitrosamino)-1-(3-pyridyl)-1-butanol + NADP+ (R09420, EC 1.1.1.146, 1.1.1.184). Catalysed by carbonyl reductase 1: 142092378; corticosteroid 11-beta-dehydrogenase isozyme 1: HSD11B1 (142093215), 142093271, HSD11B1L (142093880).
Links 4-(Methylnitrosamino)-1-(3-pyridyl)-1-butanol and 4-(Methylnitrosamino)-1-(3-pyridyl)-1-butanol glucuronide. 4-(Methylnitrosamino)-1-(3-pyridyl)-1-butanol + UDP-glucuronate <=> 4-(Methylnitrosamino)-1-(3-pyridyl)-1-butanol glucuronide + UDP (R09426, EC 2.4.1.17). Catalysed by glucuronosyltransferase: 142082107, 142083810, 142083863, 142083866.
Links 4-(Methylnitrosamino)-1-(3-pyridyl)-1-butanol and NNAL-N-glucuronide. 4-(Methylnitrosamino)-1-(3-pyridyl)-1-butanol + UDP-glucuronate <=> NNAL-N-glucuronide + UDP (R09427, EC 2.4.1.17). Catalysed by glucuronosyltransferase: 142082107, 142083810, 142083863, 142083866.
7,12-Dimethylbenz[a]anthracene => 7,12-Dimethylbenz[a]anthracene 5,6-oxide. 7,12-Dimethylbenz[a]anthracene + Oxygen + NADPH + H+ <=> 7,12-Dimethylbenz[a]anthracene 5,6-oxide + H2O + NADP+ (R09442, EC 1.14.14.1). Catalysed by cytochrome P450 family 1 subfamily B1: CYP1B1.
7,12-Dimethylbenz[a]anthracene 5,6-oxide => trans-5,6-Dihydro-5,6-dihydroxy-7,12-dimethylbenz[a]anthracene. 7,12-Dimethylbenz[a]anthracene 5,6-oxide + H2O <=> trans-5,6-Dihydro-5,6-dihydroxy-7,12-dimethylbenz[a]anthracene (R09443, EC 3.3.2.9). Catalysed by microsomal epoxide hydrolase: 142080760, EPHX1.

This pathway is Metabolism of xenobiotics by cytochrome P450 - Calonectris borealis (Cory's shearwater).
KEGG pathway cbor00980
Class: Metabolism > Xenobiotics biodegradation and metabolism
